brassinolide biosynthesis II in Chordaria linearis
Subsystem of phaeogem Chordaria linearis, a genome-scale metabolic model of Chordaria linearis. It holds 4 reactions and 1 gene.

reaction | equation | compartment | EC | gene rule | PMID
RXN-11101: rxn11687 | (22S)-22-hydroxy-5α-campestan-3-one + dioxygen + a reduced [NADPH-hemoprotein reductase] => 3-dehydro-6-deoxoteasterone + an oxidized [NADPH-hemoprotein reductase] + H2O | cytosol | - | C_linearis_contig77_15327_1 | -
RXN-11530: 22alpha-hydroxy-campest-4-en-3-one,NADPH:oxygen oxidoreductase (C-23-hydroxylating) | (22S)-22-hydroxy-campest-4-en-3-one + a reduced [NADPH-hemoprotein reductase] + dioxygen => (22R,23R)-22,23-dihydroxy-campest-4-en-3-one + an oxidized [NADPH-hemoprotein reductase] + H2O | cytosol | - | C_linearis_contig77_15327_1 | -
RXN-11531: rxn11688 | 3-epi-6-deoxocathasterone + a reduced [NADPH-hemoprotein reductase] + dioxygen => 6-deoxotyphasterol + an oxidized [NADPH-hemoprotein reductase] + H2O | cytosol | - | C_linearis_contig77_15327_1 | -
RXN-774: 6-Deoxocathasterone:brassinosteroid C23alpha-hydroxylase | 6-deoxocathasterone + dioxygen + a reduced [NADPH-hemoprotein reductase] => 6-deoxoteasterone + H2O + an oxidized [NADPH-hemoprotein reductase] | cytosol | - | C_linearis_contig77_15327_1 | -